Pathway: beta-Lactam resistance - Bacillus sp. Y1
KEGG pathway bacq01501
Organism: Bacillus sp. Y1 (Prokaryotes > Bacteria > Bacilli > Bacillus)
Genes are placed on KEGG's reference pathway by orthology. The organism may not use every step.
Class: Human Diseases > Drug resistance: antimicrobial

Interactions and regulation (reference wiring, genes placed by orthology):
- Key: -> activation, -| inhibition, => induced expression, =| repressed expression, --- binding, -+- dissociation, ..> indirect effect, -/- lost interaction, ... state change.
- beta-Lactam antibiotics -| DOE78_11185 [mrcA]/DOE78_15890 [mrcA]; DOE78_19165 [pbp1b]; DOE78_10640 [pbp2A]/DOE78_18555 [pbp2A]; DOE78_06940 [acrB]
- beta-Lactam antibiotics -> DOE78_06600 [oppA] group (DOE78_06600 [oppA], DOE78_06605 [oppB], DOE78_06610 [oppC], DOE78_06615 [oppD], DOE78_06620 [oppF]) (indirect effect)
- DOE78_06600 [oppA] group -> DOE78_20200 [nagZ] (indirect effect)

Genes:
- DOE78_20200: glycoside hydrolase family 3 protein [K01207; EC 3.2.1.52]
- DOE78_06600: peptide ABC transporter substrate-binding protein [K15580]
- DOE78_06605: ABC transporter permease [K15581]
- DOE78_06610: ABC transporter permease [K15582]
- DOE78_06615: ABC transporter ATP-binding protein [K15583]
- DOE78_06620: peptide ABC transporter ATP-binding protein [K10823]
- DOE78_06940: AcrB/AcrD/AcrF family protein [K18138]
- DOE78_11185: penicillin-binding protein [K05366; EC 2.4.99.28, 3.4.16.4]
- DOE78_15890: penicillin-binding protein [K05366; EC 2.4.99.28, 3.4.16.4]
- DOE78_19165: peptidoglycan glycosyltransferase [K03693]
- DOE78_10640: penicillin-binding protein [K12555; EC 2.4.99.28, 3.4.16.4]
- DOE78_18555: penicillin-binding protein [K12555; EC 2.4.99.28, 3.4.16.4]
